One subsystem of EMBL GEMs Shewanella japonica KCTC 22435, a genome-scale metabolic model of Shewanella japonica KCTC 22435: 11 reactions and 11 genes.
The model file names no subsystems; reactions are grouped by the subsystem or pathway that their identifiers have in BiGG, VMH, KEGG or MetaCyc, so a group may be only a fragment of its pathway.

1. Glucose 6-phosphate dehydrogenase, EC 1.1.1.49
   D-Glucose 6-phosphate + NADP+ <-> 6-phospho-D-glucono-1,5-lactone + H+ + NADPH  (cytosol)
   Genes: WP_055024004.1

2. 6-phosphogluconolactonase, EC 3.1.1.31
   6-phospho-D-glucono-1,5-lactone + H2O -> 6-Phospho-D-gluconate + H+  (cytosol)
   Genes: WP_080915661.1

3. 6-phosphogluconate dehydratase, EC 4.2.1.12
   6-Phospho-D-gluconate -> 2-Dehydro-3-deoxy-D-gluconate 6-phosphate + H2O  (cytosol)
   Genes: WP_065108140.1

4. 2-dehydro-3-deoxy-phosphogluconate aldolase, EC 4.1.2.55
   2-Dehydro-3-deoxy-D-gluconate 6-phosphate -> Glyceraldehyde 3-phosphate + Pyruvate  (cytosol)
   Genes: WP_080915623.1 or WP_080915662.1

5. Transaldolase, EC 2.2.1.2
   Glyceraldehyde 3-phosphate + Sedoheptulose 7-phosphate <-> D-Erythrose 4-phosphate + D-Fructose 6-phosphate  (cytosol)
   Genes: WP_080915224.1

6. Transketolase, EC 2.2.1.1
   D-Erythrose 4-phosphate + D-Xylulose 5-phosphate <-> D-Fructose 6-phosphate + Glyceraldehyde 3-phosphate  (cytosol)
   Genes: WP_055025160.1

7. Transketolase, EC 2.2.1.1
   Alpha-D-Ribose 5-phosphate + D-Xylulose 5-phosphate <-> Glyceraldehyde 3-phosphate + Sedoheptulose 7-phosphate  (cytosol)
   Genes: WP_055025160.1

8. Phosphogluconate dehydrogenase, EC 1.1.1.44
   6-Phospho-D-gluconate + NADP+ -> CO2 + NADPH + D-Ribulose 5-phosphate  (cytosol)
   Genes: WP_080916185.1

9. Ribulose 5-phosphate 3-epimerase, EC 5.1.3.1
   D-Ribulose 5-phosphate <-> D-Xylulose 5-phosphate  (cytosol)
   Genes: WP_055026222.1

10. Ribose-5-phosphate isomerase, EC 5.3.1.6
   Alpha-D-Ribose 5-phosphate <-> D-Ribulose 5-phosphate  (cytosol)
   Genes: WP_080916492.1

11. Glucose 6 phosphate isomerase, EC 5.3.1.9
   D-Glucose 6-phosphate <-> Beta D glucose 6 phosphate  (cytosol)
   Genes: WP_080915223.1

Genes: WP_080915623.1, WP_080915662.1, WP_065108140.1, WP_055024004.1, WP_080915223.1, WP_080916185.1, WP_080915661.1, WP_055026222.1, WP_080916492.1, WP_080915224.1, WP_055025160.1

Subsystem: Pentose phosphate pathway